Solute transport > carrier-mediated transport > MFS superfamily > DHA-1 family > metal chelator transporter (ZIF/TOM)
Miscanthus sinensis, MapMan bin assignment (PLAZA 5.0)

Identifier: 24.2.2.2.1
Parent bin: Solute transport > carrier-mediated transport > MFS superfamily > DHA-1 family

Genes assigned to this bin (25):
Misin09G011800, Misin06G113000, Misin10G032400, Misin15G006500, Misin05G130400, Misin15G006600, Misin15G040100, Misin05G131800, Misin15G099100, Misin10G032300, Misin06G106600, Misin14G021100, Misin05G123800, Misin10G032600, Misin09G011700, Misin09G179000, Misin09G011600, Misin09G096100, Misin15G006700, MisinT483100, Misin14G049700, Misin06G115400, Misin06G113300, Misin09G012500, Misin10G079200
